Pathway: Pyrimidine metabolism - Humisphaera borealis
KEGG pathway hbs00240
Organism: Humisphaera borealis (Prokaryotes > Bacteria > Planctomycetota > Humisphaera)
Genes are placed on KEGG's reference pathway by orthology. The organism may not use every step.
Class: Metabolism > Nucleotide metabolism

Pyrimidine ribonucleotide biosynthesis, UMP => UDP/UTP,CDP/CTP (module M00052, complete in this genome):
(1) UMP <=> UDP. ATP + UMP <=> ADP + UDP (R00158, EC 2.7.4.22). Catalysed by uridylate kinase: IPV69_20650.
(2) UDP <=> UTP. ATP + UDP <=> ADP + UTP (R00156, EC 2.7.4.6). Catalysed by nucleoside-diphosphate kinase: ndk (IPV69_25120).
(3) UTP => CTP. ATP + UTP + Ammonia <=> ADP + Orthophosphate + CTP (R00571, EC 6.3.4.2). Catalysed by CTP synthase: IPV69_23115. Alternatively: ATP + UTP + L-Glutamine + H2O <=> ADP + Orthophosphate + CTP + L-Glutamate (R00573, EC 6.3.4.2). Catalysed by CTP synthase: IPV69_23115.
(4) CTP <=> CDP. ATP + CDP <=> ADP + CTP (R00570, EC 2.7.4.6). Catalysed by nucleoside-diphosphate kinase: ndk.

De novo pyrimidine biosynthesis, glutamine (+ PRPP) => UMP (module M00051, partly present):
(1) L-Glutamine => Carbamoyl phosphate. 2 ATP + L-Glutamine + HCO3- + H2O <=> 2 ADP + Orthophosphate + L-Glutamate + Carbamoyl phosphate (R00575, EC 6.3.5.5). Catalysed by carbamoyl-phosphate synthase large subunit: carB (IPV69_11755); carbamoyl-phosphate synthase small subunit: carA (IPV69_00820).
(2) Carbamoyl phosphate => N-Carbamoyl-L-aspartate. Carbamoyl phosphate + L-Aspartate <=> Orthophosphate + N-Carbamoyl-L-aspartate (R01397, EC 2.1.3.2). Catalysed by aspartate carbamoyltransferase catalytic subunit: IPV69_24675.
(3) N-Carbamoyl-L-aspartate <=> (S)-Dihydroorotate. (S)-Dihydroorotate + H2O <=> N-Carbamoyl-L-aspartate (R01993, EC 3.5.2.3). Catalysed by dihydroorotase: IPV69_24685.
(4) (S)-Dihydroorotate <=> Orotate. (S)-Dihydroorotate + Quinone <=> Orotate + Hydroquinone (R01868, EC 1.3.5.2). Catalysed by dihydroorotate dehydrogenase: IPV69_03830.
(5) Orotate + 5-Phospho-alpha-D-ribose 1-diphosphate <=> Orotidine 5'-phosphate. Orotidine 5'-phosphate + Diphosphate <=> Orotate + 5-Phospho-alpha-D-ribose 1-diphosphate (R01870, EC 2.4.2.10). Catalysed by orotate phosphoribosyltransferase: pyrE (IPV69_22385).
(6) Orotidine 5'-phosphate => UMP. Orotidine 5'-phosphate <=> UMP + CO2 (R00965, EC 4.1.1.23). Catalysed by orotidine-5'-phosphate decarboxylase: pyrF (IPV69_14360).

Pyrimidine deoxyribonucleotide biosynthesis, UDP => dTTP (module M00938, partly present):
(1) UDP => dUDP. dUDP + Thioredoxin disulfide + H2O <=> Thioredoxin + UDP (R02018, EC 1.17.4.1). Catalysed by ribonucleoside-diphosphate reductase alpha chain: IPV69_06725.
(2) dUDP <=> dUTP. ATP + dUDP <=> ADP + dUTP (R02331, EC 2.7.4.6). Catalysed by nucleoside-diphosphate kinase: ndk.
(3) dUTP => dUMP. dUTP + H2O <=> dUMP + Diphosphate (R02100, EC 3.6.1.23). Catalysed by dUTP diphosphatase: dut (IPV69_21850).
(4) dUMP => dTMP. 5,10-Methylenetetrahydrofolate + dUMP + NADPH + H+ <=> Tetrahydrofolate + dTMP + NADP+ (R06613, EC 2.1.1.148). Catalysed by thymidylate synthase (FAD): IPV69_14145.
(5) dTMP => dTDP. ATP + dTMP <=> ADP + dTDP (R02094, EC 2.7.4.9). Catalysed by dTMP kinase: tmk (IPV69_14475).
(6) dTDP <=> dTTP. ATP + dTDP <=> ADP + dTTP (R02093, EC 2.7.4.6). Catalysed by nucleoside-diphosphate kinase: ndk.

Deoxyribonucleotide biosynthesis, ADP/GDP/CDP/UDP => dATP/dGTP/dCTP/dUTP (module M00053, partly present):
(1) ADP => dADP. dADP + Thioredoxin disulfide + H2O <=> Thioredoxin + ADP (R02017, EC 1.17.4.1). Catalysed by ribonucleoside-diphosphate reductase alpha chain: IPV69_06725.
(2) dADP => dATP. ATP + dADP <=> ADP + dATP (R01137, EC 2.7.4.6). Catalysed by nucleoside-diphosphate kinase: ndk.
(3) New starting compound: GDP => dGDP. dGDP + Thioredoxin disulfide + H2O <=> GDP + Thioredoxin (R02019, EC 1.17.4.1). Catalysed by ribonucleoside-diphosphate reductase alpha chain: IPV69_06725.
(4) dGDP => dGTP. ATP + dGDP <=> ADP + dGTP (R01857, EC 2.7.4.6). Catalysed by nucleoside-diphosphate kinase: ndk.
(5) New starting compound: CDP => dCDP. dCDP + Thioredoxin disulfide + H2O <=> Thioredoxin + CDP (R02024, EC 1.17.4.1). Catalysed by ribonucleoside-diphosphate reductase alpha chain: IPV69_06725.
(6) dCDP <=> dCTP. ATP + dCDP <=> ADP + dCTP (R02326, EC 2.7.4.6). Catalysed by nucleoside-diphosphate kinase: ndk.
(7) New starting compound: UDP => dUDP. Reaction R02018 (IPV69_06725), as in step 1 of module M00938.
(8) dUDP <=> dUTP. Reaction R02331 (ndk), as in step 2 of module M00938.

Further reactions:
* Uracil => UMP. UMP + Diphosphate <=> Uracil + 5-Phospho-alpha-D-ribose 1-diphosphate (R00966, EC 2.4.2.9). Catalysed by uracil phosphoribosyltransferase: upp (IPV69_12015); pyrimidine operon attenuation protein / uracil phosphoribosyltransferase: pyrR (IPV69_24670).
* UMP => Uridine. UMP + H2O <=> Uridine + Orthophosphate (R00963, EC 3.1.3.5). Catalysed by 5'/3'-nucleotidase: surE (IPV69_22585).
* dUMP => dUDP. ATP + dUMP <=> ADP + dUDP (R02098, EC 2.7.4.9). Catalysed by dTMP kinase: tmk.
* dUMP => Deoxyuridine. dUMP + H2O <=> Deoxyuridine + Orthophosphate (R02102, EC 3.1.3.5). Catalysed by 5'/3'-nucleotidase: surE.
* dTMP => Thymidine. dTMP + H2O <=> Thymidine + Orthophosphate (R01569, EC 3.1.3.5). Catalysed by 5'/3'-nucleotidase: surE.
* dTTP => dTMP. dTTP + H2O <=> dTMP + Diphosphate (R11323, EC 3.6.1.-). Catalysed by nucleoside triphosphate pyrophosphatase: maf (IPV69_20030).
* UTP => UMP. UTP + H2O <=> UMP + Diphosphate (R00662, EC 3.6.1.-). Catalysed by nucleoside triphosphate pyrophosphatase: maf.
* CTP => CMP. CTP + H2O <=> CMP + Diphosphate (R00515, EC 3.6.1.-). Catalysed by nucleoside triphosphate pyrophosphatase: maf.
* Cytosine => Uracil. Cytosine + H2O <=> Uracil + Ammonia (R00974, EC 3.5.4.1). Catalysed by cytosine/creatinine deaminase: IPV69_07835, IPV69_12740.
* CMP => Cytidine. CMP + H2O <=> Cytidine + Orthophosphate (R00511, EC 3.1.3.5). Catalysed by 5'/3'-nucleotidase: surE.
* CMP <=> CDP. ATP + CMP <=> ADP + CDP (R00512, EC 2.7.4.25). Catalysed by CMP/dCMP kinase: cmk (IPV69_19860).
* dCMP => Deoxycytidine. dCMP + H2O <=> Deoxycytidine + Orthophosphate (R01664, EC 3.1.3.5). Catalysed by 5'/3'-nucleotidase: surE.
* dCMP <=> dCDP. ATP + dCMP <=> ADP + dCDP (R01665, EC 2.7.4.25). Catalysed by CMP/dCMP kinase: cmk.
* 2'-Deoxy-5-hydroxymethylcytidine-5'-diphosphate => 2'-Deoxy-5-hydroxymethylcytidine-5'-triphosphate. 2'-Deoxy-5-hydroxymethylcytidine-5'-diphosphate + ATP <=> 2'-Deoxy-5-hydroxymethylcytidine-5'-triphosphate + ADP (R00139, EC 2.7.4.6). Catalysed by nucleoside-diphosphate kinase: ndk.
* dCTP => dUTP. dCTP + H2O <=> dUTP + Ammonia (R02325, EC 3.5.4.13). Catalysed by dCTP deaminase: IPV69_06720.
* P1,P4-Bis(5'-uridyl) tetraphosphate => UTP. P1,P4-Bis(5'-uridyl) tetraphosphate + H2O <=> UTP + UMP (R00969, EC 3.6.1.17). Catalysed by bis(5'-nucleosidyl)-tetraphosphatase: IPV69_12890.
* 5-Methylcytosine => Thymine. 5-Methylcytosine + H2O <=> Thymine + Ammonia (R01411, EC 3.5.4.1). Catalysed by cytosine/creatinine deaminase: IPV69_07835, IPV69_12740.
* 2',3'-Cyclic UMP => 3'-UMP. 2',3'-Cyclic UMP + H2O <=> 3'-UMP (R03538, EC 3.1.4.16). Catalysed by 2',3'-cyclic-nucleotide 2'-phosphodiesterase: IPV69_14195.
* 3'-UMP => Uridine. 3'-UMP + H2O <=> Uridine + Orthophosphate (R01877, EC 3.1.3.6). Catalysed by 5'/3'-nucleotidase: surE.
* 2',3'-Cyclic CMP => 3'-CMP. 2',3'-Cyclic CMP + H2O <=> 3'-CMP (R03929, EC 3.1.4.16). Catalysed by 2',3'-cyclic-nucleotide 2'-phosphodiesterase: IPV69_14195.
* 3'-CMP => Cytidine. 3'-CMP + H2O <=> Cytidine + Orthophosphate (R02370, EC 3.1.3.6). Catalysed by 5'/3'-nucleotidase: surE.

Modules complete in this genome:
* Pyrimidine ribonucleotide biosynthesis, UMP => UDP/UTP,CDP/CTP (M00052)
